A KEGG organism pathway
Organism: Faecalibacillus intestinalis (Prokaryotes > Bacteria > other Bacillota > Faecalibacillus)
Genes are placed on KEGG's reference pathway by orthology. The organism may not use every step.

## Reaction sequence 1
1. Oxaloacetate + Acetyl-CoA <=> Citrate. Citrate + CoA <=> Acetyl-CoA + H2O + Oxaloacetate (R00351, EC 2.3.3.5). Catalysed by 2-methylcitrate synthase: Fi14EGH31_14600.
2. Citrate <=> Isocitrate. Citrate <=> cis-Aconitate + H2O (R01325, EC 4.2.1.3). Catalysed by aconitate hydratase A / 2-methylisocitrate dehydratase: Fi14EGH31_02350. Then: Isocitrate <=> cis-Aconitate + H2O (R01900, EC 4.2.1.3). Catalysed by aconitate hydratase A / 2-methylisocitrate dehydratase: Fi14EGH31_02350. Alternatively: Citrate <=> Isocitrate (R01324, EC 4.2.1.3). Catalysed by aconitate hydratase A / 2-methylisocitrate dehydratase: Fi14EGH31_02350.
3. Isocitrate <=> 2-Oxoglutarate. Isocitrate + NAD+ <=> 2-Oxoglutarate + CO2 + NADH + H+ (R00709, EC 1.1.1.41). Catalysed by isocitrate dehydrogenase (NAD+): Fi14EGH31_02360.

## Further reactions
  Fumarate <=> (S)-Malate. (S)-Malate <=> Fumarate + H2O (R01082, EC 4.2.1.2). Catalysed by fumarate hydratase subunit alpha: fumA (Fi14EGH31_02920); fumarate hydratase subunit beta: Fi14EGH31_02930.
  Pyruvate <=> Acetyl-CoA. 2 Reduced ferredoxin + Acetyl-CoA + CO2 + 2 H+ <=> 2 Oxidized ferredoxin + Pyruvate + CoA (R01196, EC 1.2.7.1). Catalysed by pyruvate-ferredoxin/flavodoxin oxidoreductase: Fi14EGH31_16960.
  Oxaloacetate => Phosphoenolpyruvate. ATP + Oxaloacetate <=> ADP + Phosphoenolpyruvate + CO2 (R00341, EC 4.1.1.49). Catalysed by phosphoenolpyruvate carboxykinase (ATP): pckA1 (Fi14EGH31_05660).

This pathway is Citrate cycle (TCA cycle) - Faecalibacillus intestinalis.
KEGG pathway fit00020
Class: Metabolism > Carbohydrate metabolism

The citrate cycle (TCA cycle, Krebs cycle) is an important aerobic pathway for the final steps of the oxidation of carbohydrates and fatty acids. The cycle starts with acetyl-CoA, the activated form of acetate, derived from glycolysis and pyruvate oxidation for carbohydrates and from beta oxidation of fatty acids. The two-carbon acetyl group in acetyl-CoA is transferred to the four-carbon compound of oxaloacetate to form the six-carbon compound of citrate. In a series of reactions two carbons in citrate are oxidized to CO2 and the reaction pathway supplies NADH for use in the oxidative phosphorylation and other metabolic processes. The pathway also supplies important precursor metabolites including 2-oxoglutarate. At the end of the cycle the remaining four-carbon part is transformed back to oxaloacetate. According to the genome sequence data, many organisms seem to lack genes for the full cycle, but contain genes for specific segments.

## Modules complete in this genome
  Citrate cycle, first carbon oxidation, oxaloacetate => 2-oxoglutarate (M00010)
  Pyruvate oxidation, pyruvate => acetyl-CoA (M00307)
